KBase model GCF_000306725.1: Ubiquinone and other terpenoid-quinone biosynthesis
Organism: Methanolobus psychrophilus R15
11 reactions and 5 genes.
The model file names no subsystems; reactions are grouped by the subsystem or pathway that their identifiers have in BiGG, VMH, KEGG or MetaCyc, so a group may be only a fragment of its pathway.

reaction | equation | compartment | EC | gene rule | PMID
rxn00527_c0: L-Tyrosine:2-oxoglutarate aminotransferase | 2-Oxoglutarate + L-Tyrosine <=> L-Glutamate + p-hydroxyphenylpyruvate | cytosol | 2.6.1.1, 2.6.1.5, 2.6.1.57 | (MPSY_RS13120 and MPSY_RS07610 and MPSY_RS13635 and MPSY_RS10860) or MPSY_RS10860 | -
rxn03893_c0: all-trans-octaprenyl-diphosphate:4-hydroxybenzoate 3-octaprenyltransferase | 4-Hydroxybenzoate + Farnesylfarnesylgeraniol => PPi + H+ + 3-Octaprenyl-4-hydroxybenzoate | cytosol | 2.5.1.-, 2.5.1.39 | - | -
rxn03393_c0: 3-octaprenyl-4-hydroxybenzoate carboxy-lyase | H+ + 3-Octaprenyl-4-hydroxybenzoate => CO2 + 2-Octaprenylphenol | cytosol | 4.1.1.- | MPSY_RS09860 | -
rxn01258_c0: Chorismate hydroxymutase | Chorismate => Isochorismate | cytosol | 5.4.4.2, 5.4.99.6 | - | -
rxn02832_c0: (1R,6R)-6-hydroxy-2-succinylcyclohexa-2,4-diene-1-carboxylate hydrolyase (2-succinylbenzoate-forming) | SHCHC => H2O + Succinylbenzoate | cytosol | 4.2.1.113 | - | -
rxn02831_c0: O-Succinylbenzoate:CoA ligase (AMP-forming) | ATP + CoA + Succinylbenzoate => PPi + AMP + H+ + Succinylbenzoyl-CoA | cytosol | 6.2.1.26 | - | -
rxn02898_c0: O-Succinylbenzoyl-CoA 1,4-dihydroxy-2-naphthoate-lyase | Succinylbenzoyl-CoA => CoA + 1-4-Dihydroxy-2-naphthoate | cytosol | 4.1.3.36 | - | -
rxn03397_c0 | S-Adenosyl-L-methionine + 2-Octaprenyl-6-methoxy-1,4-benzoquinone => S-Adenosyl-homocysteine + H+ + 2-Octaprenyl-3-methyl-6-methoxy-1,4-benzoquinone | cytosol | 2.1.1.201 | - | -
rxn04139_c0: 2-Octaprenyl-3-methyl-6-methoxy-1,4-benzoquinone ,NADPH2:oxygen oxidoreductase | NADPH + O2 + H+ + 2-Octaprenyl-3-methyl-6-methoxy-1,4-benzoquinone => H2O + NADP + 2-Octaprenyl-3-methyl-5-hydroxy-6-methoxy-1,4-benzoquinone | cytosol | 1.14.13.- | - | -
rxn11946_c0: 3-demethylubiquinone-9 3-o-methyltransferase | S-Adenosyl-L-methionine + 2-Octaprenyl-3-methyl-5-hydroxy-6-methoxy-1,4-benzoquinone => S-Adenosyl-homocysteine + H+ + Ubiquinone-8 | cytosol | 2.1.1.64 | - | -
rxn03395_c0: S-adenosyl-L-methionine:3-(all-trans-octaprenyl)benzene-1,2-diol 2-O-methyltransferase | S-Adenosyl-L-methionine + 2-Octaprenyl-6-hydroxyphenol => S-Adenosyl-homocysteine + H+ + 2-Octaprenyl-6-methoxyphenol | cytosol | 2.1.1.222 | - | -